L-arginine biosynthesis in Piromyces finnis

Class: Amino-acid biosynthesis. Proteins placed by automatic annotation (unreviewed entries).

Sub-pathway: N(2)-acetyl-L-ornithine from L-glutamate
Step 1 of 4: amino-acid N-acetyltransferase (EC 2.3.1.1); glutamate N-acetyltransferase (EC 2.3.1.35). Genes: BCR36DRAFT_412468 (A0A1Y1V9C7)
  L-glutamate + acetyl-CoA = N-acetyl-L-glutamate + CoA + H(+) [RHEA:24292]
  N(2)-acetyl-L-ornithine + L-glutamate = N-acetyl-L-glutamate + L-ornithine [RHEA:15349]
Step 2 of 4: acetylglutamate kinase (EC 2.7.2.8). Genes: BCR36DRAFT_412530 (A0A1Y1V9J2)
  N-acetyl-L-glutamate + ATP = N-acetyl-L-glutamyl 5-phosphate + ADP [RHEA:14629]

Not placed at a step:
Other members. Genes: BCR36DRAFT_325344 (A0A1Y1VCI7), BCR36DRAFT_315195 (A0A1Y1VPG0)
